A KEGG organism pathway
Organism: Lacticaseibacillus rhamnosus GG (Prokaryotes > Bacteria > Bacilli > Lacticaseibacillus)
The steps and any description are KEGG's general ones. This genome's genes are matched to them by orthology.

[Reactions]
L-Asparaginyl-tRNA(Asn) => L-Aspartyl-tRNA(Asn). L-Asparaginyl-tRNA(Asn) + L-Glutamate + Orthophosphate + ADP <=> L-Aspartyl-tRNA(Asn) + L-Glutamine + ATP + H2O (R04212, EC 6.3.5.6). Catalysed by aspartyl-tRNA(Asn)/glutamyl-tRNA(Gln) amidotransferase subunit A: gatA (LGG_01019); aspartyl-tRNA(Asn)/glutamyl-tRNA(Gln) amidotransferase subunit B: gatB (LGG_01020); aspartyl-tRNA(Asn)/glutamyl-tRNA(Gln) amidotransferase subunit C: gatC (LGG_01018).
L-Glutamate => L-Glutamyl-tRNA(Gln). ATP + L-Glutamate + tRNA(Gln) <=> AMP + Diphosphate + L-Glutamyl-tRNA(Gln) (R03651, EC 6.1.1.24). Catalysed by nondiscriminating glutamyl-tRNA synthetase: gltX (LGG_02332).
Glutaminyl-tRNA => L-Glutamyl-tRNA(Gln). Glutaminyl-tRNA + L-Glutamate + Orthophosphate + ADP <=> L-Glutamyl-tRNA(Gln) + L-Glutamine + ATP + H2O (R03905, EC 6.3.5.7). Catalysed by aspartyl-tRNA(Asn)/glutamyl-tRNA(Gln) amidotransferase subunit A: gatA; aspartyl-tRNA(Asn)/glutamyl-tRNA(Gln) amidotransferase subunit B: gatB; aspartyl-tRNA(Asn)/glutamyl-tRNA(Gln) amidotransferase subunit C: gatC.
L-Glutamate => L-Glutamyl-tRNA(Glu). tRNA(Glu) + L-Glutamate + ATP <=> L-Glutamyl-tRNA(Glu) + Diphosphate + AMP (R05578, EC 6.1.1.24). Catalysed by nondiscriminating glutamyl-tRNA synthetase: gltX.

[Other genes on the map]
tRNA-Ala (LGG_02994): tRNA-Ala [K14218]
tRNA-Ala (LGG_03000): tRNA-Ala [K14218]
tRNA-Ala (LGG_03001): tRNA-Ala [K14218]
tRNA-Arg (LGG_02945): tRNA-Arg [K14219]
tRNA-Arg (LGG_02950): tRNA-Arg [K14219]
tRNA-Arg (LGG_02974): tRNA-Arg [K14219]
tRNA-Arg (LGG_02975): tRNA-Arg [K14219]
tRNA-Arg (LGG_02978): tRNA-Arg [K14219]
tRNA-Arg (LGG_02989): tRNA-Arg [K14219]
tRNA-Asn (LGG_02971): tRNA-Asn [K14220]
tRNA-Asn (LGG_02992): tRNA-Asn [K14220]
tRNA-Asn (LGG_02995): tRNA-Asn [K14220]
tRNA-Asp (LGG_02955): tRNA-Asp [K14221]
tRNA-Asp (LGG_02963): tRNA-Asp [K14221]
tRNA-Cys (LGG_02969): tRNA-Cys [K14222]
tRNA-Gln (LGG_02968): tRNA-Gln [K14223]
tRNA-Gln (LGG_02977): tRNA-Gln [K14223]
tRNA-Glu (LGG_02960): tRNA-Glu [K14224]
tRNA-Glu (LGG_02976): tRNA-Glu [K14224]
tRNA-Glu (LGG_02980): tRNA-Glu [K14224]
tRNA-Gly (LGG_02949): tRNA-Gly [K14225]
tRNA-Gly (LGG_02957): tRNA-Gly [K14225]
tRNA-Gly (LGG_02987): tRNA-Gly [K14225]
tRNA-Gly (LGG_02990): tRNA-Gly [K14225]
tRNA-Gly (LGG_02997): tRNA-Gly [K14225]
tRNA-His (LGG_02967): tRNA-His [K14226]
tRNA-Ile (LGG_02958): tRNA-Ile [K14227]
tRNA-Ile (LGG_02993): tRNA-Ile [K14227]
tRNA-Leu (LGG_02970): tRNA-Leu [K14228]
tRNA-Leu (LGG_02979): tRNA-Leu [K14228]
tRNA-Leu (LGG_02986): tRNA-Leu [K14228]
tRNA-Leu (LGG_02988): tRNA-Leu [K14228]
tRNA-Leu (LGG_02999): tRNA-Leu [K14228]
tRNA-Lys (LGG_02947): tRNA-Lys [K14229]
tRNA-Lys (LGG_02982): tRNA-Lys [K14229]
tRNA-Lys (LGG_02985): tRNA-Lys [K14229]
tRNA-Met (LGG_02952): tRNA-Met [K14230]
tRNA-Met (LGG_02953): tRNA-Met [K14230]
tRNA-Met (LGG_02954): tRNA-Met [K14230]
tRNA-Met (LGG_02962): tRNA-Met [K14230]
tRNA-Phe (LGG_02956): tRNA-Phe [K14231]
tRNA-Phe (LGG_02964): tRNA-Phe [K14231]
tRNA-Pro (LGG_02951): tRNA-Pro [K14232]
tRNA-Pro (LGG_02991): tRNA-Pro [K14232]
tRNA-Ser (LGG_02959): tRNA-Ser [K14233]
tRNA-Ser (LGG_02961): tRNA-Ser [K14233]
tRNA-Ser (LGG_02972): tRNA-Ser [K14233]
tRNA-Ser (LGG_02998): tRNA-Ser [K14233]
tRNA-Thr (LGG_02948): tRNA-Thr [K14234]
tRNA-Thr (LGG_02981): tRNA-Thr [K14234]
tRNA-Thr (LGG_02983): tRNA-Thr [K14234]
tRNA-Trp (LGG_02966): tRNA-Trp [K14235]
tRNA-Tyr (LGG_02965): tRNA-Tyr [K14236]
tRNA-Tyr (LGG_02996): tRNA-Tyr [K14236]
tRNA-Val (LGG_02946): tRNA-Val [K14237]
tRNA-Val (LGG_02973): tRNA-Val [K14237]
tRNA-Val (LGG_02984): tRNA-Val [K14237]

Name of this pathway: Aminoacyl-tRNA biosynthesis - Lacticaseibacillus rhamnosus GG
KEGG pathway lrh00970
Class: Genetic Information Processing > Translation
